MapMan bin: Solute transport > carrier-mediated transport > TOC superfamily > transport protein (NiCoT)
Species: Oryza sativa ssp. indica
Database: MapMan bin assignment (PLAZA 5.0)
Identifier: 24.2.6.3
Parent bin: Solute transport > carrier-mediated transport > TOC superfamily

Genes assigned to this bin (2):
- OsR498G0305252200.01
- OsR498G0611513600.01
